Organism: Pseudomonas japonica. Proteins placed by automatic annotation (unreviewed entries).

Sub-pathway: carbamoyl phosphate from L-arginine
Step 1 of 2: arginine deiminase (EC 3.5.3.6). Genes: arcA (SAMN05444352_105284, A0A239D9X8)
  L-arginine + H2O = L-citrulline + NH4(+) [RHEA:19597]

Pathway: L-arginine degradation via ADI pathway (amino-acid degradation) in Pseudomonas japonica.
